Organism: Neiella litorisoli. Proteins placed by automatic annotation (unreviewed entries).

Sub-pathway: 7,8-diaminononanoate from 8-amino-7-oxononanoate (SAM route)
Step 1 of 1: adenosylmethionine--8-amino-7-oxononanoate transaminase (EC 2.6.1.62). Genes: bioA (IC617_09650, A0A8J6QIX7)
  (8S)-8-amino-7-oxononanoate + S-adenosyl-L-methionine = S-adenosyl-4-methylsulfanyl-2-oxobutanoate + (7R,8S)-7,8-diammoniononanoate [RHEA:16861]

Sub-pathway: biotin from 7,8-diaminononanoate
Step 1 of 2: dethiobiotin synthase (EC 6.3.3.3). Genes: bioD (IC617_09630, A0A8J6QS28)
  (7R,8S)-7,8-diammoniononanoate + CO2 + ATP = (4R,5S)-dethiobiotin + ADP + phosphate + 3 H(+) [RHEA:15805]
Step 2 of 2: biotin synthase (EC 2.8.1.6). Genes: bioB (IC617_09645, A0A8J6QUD6)
  (4R,5S)-dethiobiotin + (sulfur carrier)-SH + 2 reduced [2Fe-2S]-[ferredoxin] + 2 S-adenosyl-L-methionine = (sulfur carrier)-H + biotin + 2 5'-deoxyadenosine + 2 L-methionine + 2 oxidized [2Fe-2S]-[ferredoxin] [RHEA:22060]

Not placed at a step:
Member: malonyl-[acyl-carrier protein] O-methyltransferase (EC 2.1.1.197). Genes: bioC (IC617_09635, A0A8J6QHF3)
  malonyl-[ACP] + S-adenosyl-L-methionine = malonyl-[ACP] methyl ester + S-adenosyl-L-homocysteine [RHEA:17105]

Pathway: biotin biosynthesis (cofactor biosynthesis) in Neiella litorisoli.
